Ubiquinone biosynthesis in Pseudidiomarina marina

Class: Cofactor biosynthesis. Proteins placed by automatic annotation (unreviewed entries).

Member: chorismate lyase (EC 4.1.3.40). Genes: ubiC (CWI76_07135, A0A432YG05)
  chorismate = 4-hydroxybenzoate + pyruvate [RHEA:16505]
Member: 4-hydroxybenzoate polyprenyltransferase (EC 2.5.1.39). Genes: ubiA (CWI76_07140, A0A432YG20)
  all-trans-octaprenyl diphosphate + 4-hydroxybenzoate = 4-hydroxy-3-(all-trans-octaprenyl)benzoate + diphosphate [RHEA:27782]
Member: 2-methoxy-6-polyprenyl-1,4-benzoquinol methylase (EC 2.1.1.201); demethylmenaquinone methyltransferase (EC 2.1.1.163). Genes: ubiE (CWI76_09580, A0A432YEA2)
  a 2-methoxy-6-(all-trans-polyprenyl)benzene-1,4-diol + S-adenosyl-L-methionine = a 5-methoxy-2-methyl-3-(all-trans-polyprenyl)benzene-1,4-diol + S-adenosyl-L-homocysteine + H(+) [RHEA:28286]
  a 2-demethylmenaquinol + S-adenosyl-L-methionine = a menaquinol + S-adenosyl-L-homocysteine + H(+) [RHEA:42640]
Member: 4-hydroxy-3-polyprenylbenzoate decarboxylase (EC 4.1.1.98). Genes: ubiD (CWI76_09655, A0A432YEB9)
  a 4-hydroxy-3-(all-trans-polyprenyl)benzoate + H(+) = a 2-(all-trans-polyprenyl)phenol + CO2 [RHEA:41680]
Member: 3-demethylubiquinol 3-O-methyltransferase (EC 2.1.1.64); 2-polyprenyl-6-hydroxyphenol methylase (EC 2.1.1.222). Genes: ubiG (CWI76_02200, A0A432YJG9)
  a 3-demethylubiquinol + S-adenosyl-L-methionine = a ubiquinol + S-adenosyl-L-homocysteine + H(+) [RHEA:44380]
  a 3-(all-trans-polyprenyl)benzene-1,2-diol + S-adenosyl-L-methionine = a 2-methoxy-6-(all-trans-polyprenyl)phenol + S-adenosyl-L-homocysteine + H(+) [RHEA:31411]
Other members. Genes: CWI76_10160 (A0A432YCR7), CWI76_10165 (A0A432YD66), ubiV (CWI76_08780, A0A432YDQ5), ubiU (CWI76_08775, A0A432YDR4), ubiJ (CWI76_09585, A0A432YE96), ubiB (CWI76_09590, A0A432YEA6), ubiK (CWI76_07405, A0A432YG73), CWI76_04420 (A0A432YKN3)
